Gut microbiome atlas model msp_1108: Exchange and demand reactions
Organism: unclassified Bacteroidales (metagenomic species pangenome msp_1108)
123 reactions.

Boundary reactions, boundary, both ways: Cl-; Cu2+; Mg; Ca2+; H2O; H2; Fe2+; fe3; L-Alanine; L-Arginine; L-Asparagine; L-Aspartate; L-Cysteine; L-Glutamate; L-Glutamine; L-Histidine; L-Isoleucine; L-Leucine; L-Lysine; L-Methionine; L-Phenylalanine; L-Threonine; L-Tryptophan; L-Tyrosine; L-Valine; Glycine; L-Proline; Mn2+; Co2+; Folate; H+; Zn2+; L-Serine.
Boundary reactions, boundary, closed by default: Sulfate; NH3; Nitrite; O2; H2S; Amylotriose; BIOT; Cytidine; Cytosine; D-Alanine; Deoxyguanosine; Deoxyinosine; Deoxyuridine; D-Serine; Glycerol; GSH; Guanine; Homocysteine; L-Inositol; Ornithine; PPi; XAN; 5'-Deoxyadenosine; Cys-Gly; Glycolaldehyde; Maltohexaose; Methanol; N-Acetyl-D-glucosamine; Putrescine; Sorbitol; Spermidine; Taurine; Thiamin; TRHL; Adenine; Nicotinamide; 4-Hydroxybenzoate; D-Glutamate; Siroheme; Menaquinone 7; 2-Demethylmenaquinone 8; Menaquinone 8; Ubiquinone-8; Nicotinamide ribonucleotide; 1,2-Diacyl-sn-glycerol dioctadecanoyl; L-Fucose; Arabinan; Amylose; Melitose; H2O2; NO; Sulfite.
Boundary reactions, boundary, leaves the system: Biomass; D-Lactate; Formate; Propionate; CO2; Acetate; Succinate; Acetaldehyde; Choline; Acetoacetate; Formaldehyde; Fumarate; indol; Isovaleric acid.
Boundary reactions, boundary, enters the system: Phosphate; D-Glucose; Adenosine; AMP; Deoxyadenosine; Deoxycytidine; D-Ribose; Heme; HYXN; Inosine; L-Arabinose; Maltose; Niacin; Pyridoxal; Riboflavin; Sucrose; Thyminose; Uracil; Uridine; PAN; D-Fructose; D-Mannose; Starch; Melibiose.